Organism: Bartonella melophagi K-2C. Proteins placed by automatic annotation (unreviewed entries).

Member: enoyl-[acyl-carrier-protein] reductase (NADH) (EC 1.3.1.9). Genes: ME3_01212 (J0QQZ2), ME3_00096 (J0ZSX5)
  a 2,3-saturated acyl-[ACP] + NAD(+) = a (2E)-enoyl-[ACP] + NADH + H(+) [RHEA:10240]
Member: beta-ketoacyl-[acyl-carrier-protein] synthase III (EC 2.3.1.180). Genes: fabH (ME3_01010, J1JZ38)
  malonyl-[ACP] + acetyl-CoA + H(+) = 3-oxobutanoyl-[ACP] + CO2 + CoA [RHEA:12080]
Member: 3-hydroxyacyl-[acyl-carrier-protein] dehydratase (EC 4.2.1.59). Genes: ME3_00094 (J0R0A3)
  a (3R)-hydroxyacyl-[ACP] = a (2E)-enoyl-[ACP] + H2O [RHEA:13097]
Member: 3-oxoacyl-[acyl-carrier-protein] reductase (EC 1.1.1.100). Genes: ME3_00876 (J0QV27)
  a (3R)-hydroxyacyl-[ACP] + NADP(+) = a 3-oxoacyl-[ACP] + NADPH + H(+) [RHEA:17397]
Member: beta-ketoacyl-[acyl-carrier-protein] synthase I (EC 2.3.1.41); beta-ketoacyl-[acyl-carrier-protein] synthase II (EC 2.3.1.179). Genes: ME3_00878 (J0ZMU6)
  a fatty acyl-[ACP] + malonyl-[ACP] + H(+) = a 3-oxoacyl-[ACP] + holo-[ACP] + CO2 [RHEA:22836]
  (9Z)-hexadecenoyl-[ACP] + malonyl-[ACP] + H(+) = 3-oxo-(11Z)-octadecenoyl-[ACP] + holo-[ACP] + CO2 [RHEA:55040]
Other members. Genes: acpP (ME3_00877, J1JXP1), ME3_00799 (J1JYS3)

Pathway: fatty acid biosynthesis (lipid metabolism) in Bartonella melophagi K-2C.
